Pathway: Other glycan degradation - Bacillus sp. Y1
KEGG pathway bacq00511
Organism: Bacillus sp. Y1 (Prokaryotes > Bacteria > Bacilli > Bacillus)
Genes are placed on KEGG's reference pathway by orthology. The organism may not use every step.
Class: Metabolism > Glycan biosynthesis and metabolism

[Genes]
* DOE78_08895: beta-galactosidase [K01190; EC 3.2.1.23]
* DOE78_13940: beta-galactosidase [K01190; EC 3.2.1.23]
* DOE78_22665: glucosylceramidase [K01201; EC 3.2.1.45]
